# Co-factor and vitamine metabolism > folate & vitamine K > vitamine K > naphthoate synthase

Organism: Physcomitrium patens
Source: MapMan bin assignment (MapMan 3, cosmoss V1.6)

Genes assigned to this bin (1):
- Pp1s174_47V6.1

Identifier: 18.5.2.5
Parent bin: Co-factor and vitamine metabolism > folate & vitamine K > vitamine K
